Lactobacillus otakiensis DSM 19908 = JCM 15040 (Tjmoutinho/Lactobacillus): Fructose and mannose metabolism
Organism: Lentilactobacillus otakiensis DSM 19908 = JCM 15040
5 reactions and 9 genes.
The model file names no subsystems; reactions are grouped by the subsystem or pathway that their identifiers have in BiGG, VMH, KEGG or MetaCyc, so a group may be only a fragment of its pathway.

1. ATP:D-glyceraldehyde 3-phosphotransferase, EC 2.7.1.28
   ATP + D-Glyceraldehyde <-> ADP + H+ + Glyceraldehyde3-phosphate  (cytosol)
   Genes: 1423780_._3_._peg_._3075 or 1423780_._3_._peg_._3076

2. D-Glucitol:NAD+ 2-oxidoreductase, EC 1.1.1.124, 1.1.1.138, 1.1.1.14
   NAD + Sorbitol <-> NADH + H+ + D-Fructose  (cytosol)
   Genes: 1423780_._3_._peg_._2438

3. ATP:D-fructose 1-phosphotransferase, EC 2.7.1.3
   ATP + D-Fructose <-> ADP + H+ + D-fructose-1-phosphate  (cytosol)
   Genes: 1423780_._3_._peg_._1142 or 1423780_._3_._peg_._1143

4. ATP:D-fructose-1-phosphate 6-phosphotransferase, EC 2.7.1.56
   ATP + D-fructose-1-phosphate <-> ADP + H+ + D-fructose-1,6-bisphosphate  (cytosol)
   Genes: 1423780_._3_._peg_._135

5. L-Rhamnulose-1-phosphate lactaldehyde-lyase, EC 4.1.2.19
   L-Rhamnulose 1-phosphate <-> Glycerone-phosphate + L-Lactaldehyde  (cytosol)
   Genes: 1423780_._3_._peg_._1424 or 1423780_._3_._peg_._1425 or 1423780_._3_._peg_._1620